Organism: Sphingomonas xanthus. Proteins placed by automatic annotation (unreviewed entries).

Member: 3-hydroxyisobutyrate dehydrogenase (EC 1.1.1.31). Genes: mmsB (FMM02_08470, A0A516ISW2)
  3-hydroxy-2-methylpropanoate + NAD(+) = 2-methyl-3-oxopropanoate + NADH + H(+) [RHEA:17681]

Pathway: L-valine degradation (amino-acid degradation) in Sphingomonas xanthus.
